RNA processing > RNA modification > tRNA methylation > TRM8-TRM82 tRNA guanosine-methyltransferase complex > component TRM8
Chara braunii, MapMan bin assignment (PLAZA 5.0)

Identifier: 16.5.7.3.1
Parent bin: RNA processing > RNA modification > tRNA methylation > TRM8-TRM82 tRNA guanosine-methyltransferase complex

Genes assigned to this bin (1):
- CBR_g63067
